Pentose phosphate pathway in Priestia filamentosa

Class: Carbohydrate degradation. Proteins placed by automatic annotation (unreviewed entries).

Sub-pathway: D-ribose 5-phosphate from D-ribulose 5-phosphate (non-oxidative stage)
Step 1 of 1: ribose-5-phosphate isomerase (EC 5.3.1.6). Genes: rpiA (BEH_04415, A0A0H4KLI5)
  aldehydo-D-ribose 5-phosphate = D-ribulose 5-phosphate [RHEA:14657]

Sub-pathway: D-glyceraldehyde 3-phosphate and beta-D-fructose 6-phosphate from D-ribose 5-phosphate and D-xylulose 5-phosphate (non-oxidative stage)
Step 2 of 3: transaldolase (EC 2.2.1.2). Genes: tal (BEH_13545, A0A1X7EK16), tal (BEH_23530, A0A1X7FSC5)
  D-sedoheptulose 7-phosphate + D-glyceraldehyde 3-phosphate = D-erythrose 4-phosphate + beta-D-fructose 6-phosphate [RHEA:17053]

Sub-pathway: D-ribulose 5-phosphate from D-glucose 6-phosphate (oxidative stage)
Step 1 of 3: glucose-6-phosphate dehydrogenase (NADP(+)) (EC 1.1.1.49); glucose-6-phosphate dehydrogenase [NAD(P)(+)] (EC 1.1.1.363). Genes: zwf (BEH_13555, A0A1X7EJX4), zwf (BEH_23720, A0A1X7G9A7)
  D-glucose 6-phosphate + NADP(+) = 6-phospho-D-glucono-1,5-lactone + NADPH + H(+) [RHEA:15841]
Step 3 of 3: phosphogluconate dehydrogenase (NADP(+)-dependent, decarboxylating) (EC 1.1.1.44). Genes: BEH_23730 (A0A0H4KMN5)
  6-phospho-D-gluconate + NADP(+) = D-ribulose 5-phosphate + CO2 + NADPH [RHEA:10116]
